RNA processing > RNA 3'-end processing > snRNA maturation
Capsicum annuum, MapMan bin assignment (PLAZA 5.0)

Identifier: 16.3.2
Parent bin: RNA processing > RNA 3'-end processing
Child terms with annotated genes: RNA processing > RNA 3'-end processing > snRNA maturation > DSP snRNA processing complex (6)

RNA processing > RNA 3'-end processing > snRNA maturation > DSP snRNA processing complex (6):
- CAN.G529.48
- CAN.G370.71
- CAN.G993.31
- CAN.G290.19
- CAN.G1473.10
- CAN.G732.14
